A KEGG organism pathway
Organism: Halalkaliarchaeum sp. AArc-CO (Prokaryotes > Archaea > Methanobacteriota > Halalkaliarchaeum)
The steps and any description are KEGG's general ones. This genome's genes are matched to them by orthology.

[Reaction sequence 1]
1) Lycopene => Dihydroisopentenyldehydrorhodopin. Dimethylallyl diphosphate + Lycopene + H2O <=> Dihydroisopentenyldehydrorhodopin + Diphosphate (R12285, EC 2.5.1.150). Catalysed by lycopene elongase/hydratase (dihydrobisanhydrobacterioruberin-forming): ubiA2 (AArcCO_0656).
2) Dihydroisopentenyldehydrorhodopin => Isopentenyldehydrorhodopin. Dihydroisopentenyldehydrorhodopin + Acceptor <=> Isopentenyldehydrorhodopin + Reduced acceptor (R12708, EC 1.3.99.37). Catalysed by 1-hydroxy-2-isopentenylcarotenoid 3,4-desaturase: AArcCO_0655, AArcCO_1237.
3) Isopentenyldehydrorhodopin => Dihydrobisanhydrobacterioruberin. Dimethylallyl diphosphate + Isopentenyldehydrorhodopin + H2O <=> Dihydrobisanhydrobacterioruberin + Diphosphate (R12286, EC 2.5.1.150). Catalysed by lycopene elongase/hydratase (dihydrobisanhydrobacterioruberin-forming): ubiA2.
4) Dihydrobisanhydrobacterioruberin => Bisanhydrobacterioruberin. Dihydrobisanhydrobacterioruberin + Acceptor <=> Bisanhydrobacterioruberin + Reduced acceptor (R12709, EC 1.3.99.37). Catalysed by 1-hydroxy-2-isopentenylcarotenoid 3,4-desaturase: AArcCO_0655, AArcCO_1237.
5) Bisanhydrobacterioruberin => Monoanhydrobacterioruberin. Monoanhydrobacterioruberin <=> Bisanhydrobacterioruberin + H2O (R12712, EC 4.2.1.161). Catalysed by bisanhydrobacterioruberin hydratase: AArcCO_0657.
6) Monoanhydrobacterioruberin => Bacterioruberin. Bacterioruberin <=> Monoanhydrobacterioruberin + H2O (R12711, EC 4.2.1.161). Catalysed by bisanhydrobacterioruberin hydratase: AArcCO_0657.

[Reaction sequence 2 (genes listed for only part of it)]
1) Lycopene <=> gamma-Carotene (R05341, EC 5.5.1.19). Catalysed by lycopene beta-cyclase: AArcCO_1241.
2) gamma-Carotene <=> beta-Carotene (R03824, EC 5.5.1.19). Catalysed by lycopene beta-cyclase: AArcCO_1241.
3) beta-Carotene => beta-Cryptoxanthin. Reaction R07558. No gene is listed for this step.
4) beta-Cryptoxanthin => Zeaxanthin. Reaction R07559. No gene is listed for this step.

[Further reactions]
* Geranylgeranyl diphosphate => Prephytoene diphosphate. 2 Geranylgeranyl diphosphate <=> Diphosphate + Prephytoene diphosphate (R02065, EC 2.5.1.32). Catalysed by 15-cis-phytoene synthase: erg9 (AArcCO_0659).
* Prephytoene diphosphate => 15-cis-Phytoene. Prephytoene diphosphate <=> Diphosphate + 15-cis-Phytoene (R04218, EC 2.5.1.32). Catalysed by 15-cis-phytoene synthase: erg9.
* Prephytoene diphosphate => 15-cis-Phytoene. Prephytoene diphosphate <=> all-trans-Phytoene + Diphosphate (R07270, EC 2.5.1.32). Catalysed by 15-cis-phytoene synthase: erg9.

This pathway is Carotenoid biosynthesis - Halalkaliarchaeum sp. AArc-CO.
KEGG pathway haaa00906
Class: Metabolism > Metabolism of terpenoids and polyketides

[Modules complete in this genome]
* Bacterioruberin biosynthesis, archaea, lycopene => bacterioruberin (M01041)
